L-valine degradation in Streptomyces griseoruber

Class: Amino-acid degradation. Proteins placed by automatic annotation (unreviewed entries).

Member: valine dehydrogenase (NAD(+)) (EC 1.4.1.23). Genes: AQJ64_20820 (A0A117RBI2)
  L-valine + NAD(+) + H2O = 3-methyl-2-oxobutanoate + NH4(+) + NADH + H(+) [RHEA:30763]
